Coenzyme metabolism > molybdenum cofactor biosynthesis > precursor Z biosynthesis > accessory protein (CNX3)
Oryza sativa ssp. indica, MapMan bin assignment (PLAZA 5.0)

Identifier: 7.1.1.2
Parent bin: Coenzyme metabolism > molybdenum cofactor biosynthesis > precursor Z biosynthesis

Genes assigned to this bin (1):
- OsR498G0408700300.01
